A KEGG organism pathway
Organism: Methanococcoides burtonii (Prokaryotes > Archaea > Methanobacteriota > Methanococcoides)
Projected from a reference pathway through KEGG orthologs, so not all of it need apply to this organism.

[Interactions and regulation (reference wiring, genes placed by orthology)]
* moaD activates moaE_mobB.
* Mbur_0289 [iscS] activates Mbur_1320 [thiI].

[Genes]
* Mbur_0289: Cysteine desulfurase [K04487; EC 2.8.1.7]
* moaE_mobB (Mbur_0381): Fusion of Molybdopterin synthase large subunit and Molybdopterin-guanine dinucleotide biosynthesis protein B [K03635; EC 2.8.1.12]
* Mbur_0301: Radical SAM family protein [K03639; EC 4.1.99.22]
* moaA (Mbur_2190): Molybdenum cofactor biosynthesis protein A [K03639; EC 4.1.99.22]
* moaD (Mbur_1415): Molybdopterin synthase small subunit [K03636]
* moaC (Mbur_1878): Molybdenum cofactor biosynthesis protein C [K03637; EC 4.6.1.17]
* moaB (Mbur_1421): Molybdenum cofactor biosynthesis protein B [K03638; EC 2.7.7.75]
* Mbur_1320: RNA binding protein containing THUMP domain [K03151; EC 2.8.1.4]
* Mbur_0377: Hypothetical protein [K03154]

The pathway described above: Sulfur relay system - Methanococcoides burtonii
KEGG pathway mbu04122
Class: Genetic Information Processing > Folding, sorting and degradation
